Protein lipoylation via endogenous pathway in Yamadazyma tenuis ATCC 10573

Class: Protein modification. Proteins placed by automatic annotation (unreviewed entries).

Sub-pathway: protein N(6)-(lipoyl)lysine from octanoyl-[acyl-carrier-protein]
Step 1 of 2: lipoyl(octanoyl) transferase (EC 2.3.1.181). Genes: CANTEDRAFT_112438 (G3AX67)
  octanoyl-[ACP] + L-lysyl-[protein] = N(6)-octanoyl-L-lysyl-[protein] + holo-[ACP] + H(+) [RHEA:17665]
Step 2 of 2: lipoyl synthase (EC 2.8.1.8). Genes: CANTEDRAFT_115923 (G3B945)
  [[Fe-S] cluster scaffold protein carrying a second [4Fe-4S](2+) cluster] + N(6)-octanoyl-L-lysyl-[protein] + 2 oxidized [2Fe-2S]-[ferredoxin] + 2 S-adenosyl-L-methionine + 4 H(+) = [[Fe-S] cluster scaffold protein] + N(6)-[(R)-dihydrolipoyl]-L-lysyl-[protein] + 4 Fe(3+) + 2 hydrogen sulfide + 2 5'-deoxyadenosine + 2 L-methionine + 2 reduced [2Fe-2S]-[ferredoxin] [RHEA:16585]
